Pathway: D-Amino acid metabolism - Corynebacterium crudilactis
KEGG pathway ccjz00470
Organism: Corynebacterium crudilactis (Prokaryotes > Bacteria > Actinomycetota > Corynebacterium)
Projected from a reference pathway through KEGG orthologs, so not all of it need apply to this organism.
Class: Metabolism > Metabolism of other amino acids

[Reactions]
* 2,5-Dioxopentanoate => 2-Oxoglutarate. 2,5-Dioxopentanoate + NADP+ + H2O <=> 2-Oxoglutarate + NADPH + H+ (R00264, EC 1.2.1.26). Catalysed by 2,5-dioxopentanoate dehydrogenase: ccrud_02370.
* L-Alanine <=> D-Alanine (R00401, EC 5.1.1.1). Catalysed by alanine racemase: ccrud_03000.
* D-Alanine => D-Alanyl-D-alanine. ATP + 2 D-Alanine <=> ADP + Orthophosphate + D-Alanyl-D-alanine (R01150, EC 6.3.2.4). Catalysed by D-alanine-D-alanine ligase: ccrud_06445.
* D-Glutamine => D-Glutamate. D-Glutamine + H2O <=> D-Glutamate + Ammonia (R01579, EC 3.5.1.2). Catalysed by glutaminase: ccrud_11140; phosphoribosylformylglycinamidine synthase subunit PurQ / glutaminase: ccrud_11675.
* D-Glutamate => UDP-N-acetylmuramoyl-L-alanyl-D-glutamate. ATP + UDP-N-acetylmuramoyl-L-alanine + D-Glutamate <=> ADP + Orthophosphate + UDP-N-acetylmuramoyl-L-alanyl-D-glutamate (R02783, EC 6.3.2.9). Catalysed by UDP-N-acetylmuramoylalanine--D-glutamate ligase: ccrud_09460.
* L-Glutamate <=> D-Glutamate (R00260, EC 5.1.1.3). Catalysed by glutamate racemase: ccrud_11270.
* D-Phenylalanine => Phenylpyruvate. D-Phenylalanine + H2O + Quinone <=> Phenylpyruvate + Ammonia + Hydroquinone (R01374, EC 1.4.5.1). Catalysed by D-amino-acid dehydrogenase: ccrud_13610.
* LL-2,6-Diaminoheptanedioate <=> meso-2,6-Diaminoheptanedioate (R02735, EC 5.1.1.7). Catalysed by diaminopimelate epimerase: ccrud_08390.
* meso-2,6-Diaminoheptanedioate => L-Lysine. meso-2,6-Diaminoheptanedioate <=> L-Lysine + CO2 (R00451, EC 4.1.1.20). Catalysed by diaminopimelate decarboxylase: ccrud_05700, ccrud_09340.
